Glutathione biosynthesis in Steroidobacter agaridevorans

Class: Sulfur metabolism. Proteins placed by automatic annotation (unreviewed entries).

Sub-pathway: glutathione from L-cysteine and L-glutamate
Step 1 of 2: glutamate--cysteine ligase (EC 6.3.2.2). Genes: gshA (GCM10011487_29250, A0A829YCG0)
  L-cysteine + L-glutamate + ATP = gamma-L-glutamyl-L-cysteine + ADP + phosphate + H(+) [RHEA:13285]
Step 2 of 2: glutathione synthase (EC 6.3.2.3). Genes: gshB (GCM10011487_32930, A0A829YEC3)
  gamma-L-glutamyl-L-cysteine + glycine + ATP = glutathione + ADP + phosphate + H(+) [RHEA:13557]
